A KEGG organism pathway
Organism: Olsenella uli (Prokaryotes > Bacteria > Actinomycetota > Olsenella)
Genes are placed on KEGG's reference pathway by orthology. The organism may not use every step.

Genes:
* Olsu_0136: ATP synthase F1 subcomplex alpha subunit [K02111; EC 7.1.2.2, 7.2.2.1]
* Olsu_0138: ATP synthase F1 subcomplex beta subunit [K02112; EC 7.1.2.2, 7.2.2.1]
* Olsu_0137: ATP synthase F1 subcomplex gamma subunit [K02115]
* Olsu_0135: ATP synthase F1 subcomplex delta subunit [K02113]
* Olsu_0139: ATP synthase F1 subcomplex epsilon subunit [K02114]
* Olsu_0132: ATP synthase F0 subcomplex A subunit [K02108]
* Olsu_0134: ATP synthase F0 subcomplex B subunit [K02109]
* Olsu_0133: ATP synthase F0 subcomplex C subunit [K02110]
* Olsu_0365: Inorganic diphosphatase [K15986; EC 3.6.1.1]
* Olsu_1455: Inorganic diphosphatase [K15986; EC 3.6.1.1]
* Olsu_0835: Polyphosphate kinase [K00937; EC 2.7.4.1]

Compounds on the reference map, across all species:
H2O; ATP; NAD+; NADH; Oxygen; ADP; Orthophosphate; Diphosphate; Succinate; FMN; H+; Fumarate; Ubiquinol; Ubiquinone; Cytochrome c; Triphosphate

The pathway described above: Oxidative phosphorylation - Olsenella uli
KEGG pathway ols00190
Class: Metabolism > Energy metabolism

Modules complete in this genome:
* F-type ATPase, prokaryotes and chloroplasts (M00157)
